L-methionine biosynthesis via de novo pathway in Virgibacillus pantothenticus

Class: Amino-acid biosynthesis. Proteins placed by automatic annotation (unreviewed entries).

Sub-pathway: L-homoserine from L-aspartate
Step 1 of 3: aspartate kinase (EC 2.7.2.4). Genes: AFK71_17685 (A0A0L0QNQ3), AFK71_18960 (A0A0L0QPG0)
  L-aspartate + ATP = 4-phospho-L-aspartate + ADP [RHEA:23776]
Step 2 of 3: aspartate-semialdehyde dehydrogenase (EC 1.2.1.11). Genes: asd (AFK71_17680, A0A0L0QNU8)
  L-aspartate 4-semialdehyde + phosphate + NADP(+) = 4-phospho-L-aspartate + NADPH + H(+) [RHEA:24284]
Step 3 of 3: homoserine dehydrogenase (EC 1.1.1.3). Genes: AFK71_10350 (A0A0L0QKB6)
  L-homoserine + NADP(+) = L-aspartate 4-semialdehyde + NADPH + H(+) [RHEA:15761]

Sub-pathway: L-methionine from L-homocysteine (MetE route)
Step 1 of 1: 5-methyltetrahydropteroyltriglutamate--homocysteine S-methyltransferase (EC 2.1.1.14). Genes: metE (AFK71_00820, A0A0L0QVH9)
  5-methyltetrahydropteroyltri-L-glutamate + L-homocysteine = tetrahydropteroyltri-L-glutamate + L-methionine [RHEA:21196]

Sub-pathway: O-acetyl-L-homoserine from L-homoserine
Step 1 of 1: homoserine O-acetyltransferase (EC 2.3.1.31). Genes: metAA (AFK71_05935, A0A0L0QRG8)
  L-homoserine + acetyl-CoA = O-acetyl-L-homoserine + CoA [RHEA:13701]
